Organism: Cucumis sativus
Source: MapMan bin assignment (MapMan store resource 536)

Genes assigned to this bin (2):
- csav3_6g038110
- csav3_7g030150

MapMan bin: Lipid metabolism > glycerolipid metabolism > phosphatidate biosynthesis > mitochondrial lysophosphatidate biosynthesis > glycerol-3-phosphate acyltransferase (GPAT1-3)
Identifier: 5.2.1.3.1
Parent bin: Lipid metabolism > glycerolipid metabolism > phosphatidate biosynthesis > mitochondrial lysophosphatidate biosynthesis
